Phytohormone action > ethylene > perception and signal transduction > signal modulator (ARGOS)
Asparagus officinalis, MapMan bin assignment (PLAZA 5.0)

Identifier: 11.5.2.4
Parent bin: Phytohormone action > ethylene > perception and signal transduction

Genes assigned to this bin (1):
- evm.TU.AsparagusV1_Unassigned.239.V1.1
